One subsystem of EMBL GEMs Albimonas pacifica CGMCC 1 11030, a genome-scale metabolic model of Albimonas pacifica CGMCC 1 11030: 5 reactions and 3 genes.
The model file names no subsystems; reactions are grouped by the subsystem or pathway that their identifiers have in BiGG, VMH, KEGG or MetaCyc, so a group may be only a fragment of its pathway.

1. Acetyl CoA C acyltransferase  decanoyl CoA, EC 2.3.1.16
   Acetyl-CoA + Decanoyl CoA <-> 3-Oxododecanoyl-CoA + CoA  (cytosol)
   Genes: WP_092857405.1

2. Acetyl CoA C acyltransferase  dodecanoyl CoA
   Acetyl-CoA + Dodecanoyl CoA n C120CoA <-> 3-Oxotetradecanoyl-CoA + CoA  (cytosol)
   Genes: WP_092857405.1

3. Acyl CoA dehydrogenase  2 methylbutnoyl CoA, EC 1.3.99.2
   O2 + 2 2-Methylbutanoyl-CoA -> 2 H2O + 2 Trans-2-Methylbut-2-enoyl-CoA  (cytosol)
   Genes: WP_092859203.1

4. Acyl CoA dehydrogenase  decanoyl CoA, EC 1.1.1, 1.3.99.3
   NAD+ + Decanoyl CoA <-> Trans-Dec-2-enoyl-CoA + H+ + NADH  (cytosol)
   Genes: WP_092859203.1 or WP_092859710.1

5. Acyl CoA dehydrogenase  dodecanoyl CoA
   NAD+ + Dodecanoyl CoA n C120CoA <-> H+ + NADH + Trans Dodec 2 enoyl CoA  (cytosol)
   Genes: WP_092859203.1 or WP_092859710.1

Genes: WP_092857405.1, WP_092859203.1, WP_092859710.1

Subsystem: Lipids